Organism: Capsicum annuum
Source: MapMan bin assignment (PLAZA 5.0)

Genes assigned to this bin (1):
- CAN.G1222.19

MapMan bin: Cell cycle organisation > DNA replication > maturation > ribonuclease H2 complex > subunit C
Identifier: 13.2.4.1.3
Parent bin: Cell cycle organisation > DNA replication > maturation > ribonuclease H2 complex
